Organism: Rubinisphaera italica. Proteins placed by automatic annotation (unreviewed entries).

Sub-pathway: thiamine phosphate from 4-amino-2-methyl-5-diphosphomethylpyrimidine and 4-methyl-5-(2-phosphoethyl)-thiazole
Step 1 of 1: thiamine phosphate synthase (EC 2.5.1.3). Genes: thiE (Pan54_50430, A0A5C5XPA2)
  2-(2-carboxy-4-methylthiazol-5-yl)ethyl phosphate + 4-amino-2-methyl-5-(diphosphooxymethyl)pyrimidine + 2 H(+) = thiamine phosphate + CO2 + diphosphate [RHEA:47848]
  2-[(2R,5Z)-2-carboxy-4-methylthiazol-5(2H)-ylidene]ethyl phosphate + 4-amino-2-methyl-5-(diphosphooxymethyl)pyrimidine + 2 H(+) = thiamine phosphate + CO2 + diphosphate [RHEA:47844]
  4-methyl-5-(2-phosphooxyethyl)-thiazole + 4-amino-2-methyl-5-(diphosphooxymethyl)pyrimidine + H(+) = thiamine phosphate + diphosphate [RHEA:22328]

Sub-pathway: thiamine diphosphate from thiamine phosphate
Step 1 of 1: thiamine-phosphate kinase (EC 2.7.4.16). Genes: thiL (Pan54_31360, A0A5C5XHV9)
  thiamine phosphate + ATP = thiamine diphosphate + ADP [RHEA:15913]

Not placed at a step:
Member: phosphomethylpyrimidine synthase (EC 4.1.99.17). Genes: thiC (Pan54_31180, A0A5C5XGT4)
  5-amino-1-(5-phospho-beta-D-ribosyl)imidazole + S-adenosyl-L-methionine = 4-amino-2-methyl-5-(phosphooxymethyl)pyrimidine + CO + 5'-deoxyadenosine + formate + L-methionine + 3 H(+) [RHEA:24840]
Member: thiazole synthase (EC 2.8.1.10). Genes: thiG (Pan54_48940, A0A5C5XP14)
  [ThiS sulfur-carrier protein]-C-terminal-Gly-aminoethanethioate + 2-iminoacetate + 1-deoxy-D-xylulose 5-phosphate = [ThiS sulfur-carrier protein]-C-terminal Gly-Gly + 2-[(2R,5Z)-2-carboxy-4-methylthiazol-5(2H)-ylidene]ethyl phosphate + 2 H2O + H(+) [RHEA:26297]
Other members. Genes: hcnC (Pan54_26460, A0A5C5XGT2)

Pathway: thiamine diphosphate biosynthesis (cofactor biosynthesis) in Rubinisphaera italica.
